Glycosaminoglycan biosynthesis - chondroitin sulfate / dermatan sulfate - Pocillopora damicornis (lace coral)
KEGG pathway pdam00532
Organism: Pocillopora damicornis (lace coral) (Eukaryotes > Animals > other Eumetazoa > Cnidarians)
The steps and any description are KEGG's general ones. This genome's genes are matched to them by orthology.
Class: Metabolism > Glycan biosynthesis and metabolism

Glycosaminoglycans (GAGs) are linear polysaccharide chains consisting of repeating disaccharide units and form proteglycans by covalently attaching to their core proteins. Chondroitin sulfate (CS) is a glycosaminoglycan with the disaccharide unit of beta-D-galactosamine (GalNAc) and beta-D-glucuronic acid (GlcA), and often modified with ester-linked sulfate at certain positions. Dermatan sulfate (DS) is a modified form of CS, in which a portion of D-glucuronate residues is epimerized to L-iduronates (IdoA). CS and DS are linked to serine residues in core proteins via a linkage tetrasaccharide formed by the transfer of xylose and three more residues. The assembly process of CS is initiated by transferring GalNAc residue to the linkage tetrasaccharide. The polymerization is catalyzed by bifunctional enzymes (chondroitin synthases) possessing both beta 1,3 glucuronosyltransferase and beta 1,4 N-acetylgalactosaminyltransferase activities. Chondroitin polymerization also requires the action of the chondroitin polymerizing factor. There are various O-sulfation patterns in CS and DS, where 4-O sulfation and 6-O sulfation of GalNAc and 2-O-sulfation of the uronic acids (GlcA / IdoA) are mainly found.

Glycosaminoglycan biosynthesis, linkage tetrasaccharide (module M00057, complete in this genome):
1. [Protein]-L-serine => (Xyl)1 (Ser)1. UDP-D-xylose + [Protein]-L-serine <=> UDP + G00154 (R05925, EC 2.4.2.26). Catalysed by protein xylosyltransferase: 113670361.
2. (Xyl)1 (Ser)1 => (Gal)1 (Xyl)1 (Ser)1. UDP-D-galactose + G00154 <=> UDP + G00155 (R05926, EC 2.4.1.133). Catalysed by xylosylprotein 4-beta-galactosyltransferase: 113673687.
3. (Gal)1 (Xyl)1 (Ser)1 => (Gal)2 (Xyl)1 (Ser)1. UDP-D-galactose + G00155 <=> UDP + G00156 (R05927, EC 2.4.1.134). Catalysed by galactosylxylosylprotein 3-beta-galactosyltransferase: 113675377.
4. (Gal)2 (Xyl)1 (Ser)1 => (Gal)2 (GlcA)1 (Xyl)1 (Ser)1. UDP-D-glucuronate + G00156 <=> UDP + G00157 (R05928, EC 2.4.1.135). Catalysed by galactosylgalactosylxylosylprotein 3-beta-glucuronosyltransferase 3: 113671023, 113683985, 113670983.

Glycosaminoglycan biosynthesis, chondroitin sulfate backbone (module M00058, complete in this genome):
1. (Gal)2 (GlcA)1 (Xyl)1 (Ser)1 => (Gal)2 (GalNAc)1 (GlcA)1 (Xyl)1 (Ser)1. UDP-N-acetyl-D-galactosamine + G00157 <=> UDP + G00158 (R05929, EC 2.4.1.174). Catalysed by chondroitin sulfate N-acetylgalactosaminyltransferase 1/2: 113668297, 113673292.
2. (Gal)2 (GalNAc)1 (GlcA)1 (Xyl)1 (Ser)1 => (Gal)2 (GalNAc)1 (GlcA)2 (Xyl)1 (Ser)1. UDP-D-glucuronate + G00158 <=> UDP + G00159 (R05931, EC 2.4.1.226). Catalysed by chondroitin polymerizing factor 2: 113685755; chondroitin sulfate synthase: 113684027.
3. (Gal)2 (GalNAc)1 (GlcA)2 (Xyl)1 (Ser)1 => (Gal)2 (GalNAc)2 (GlcA)2 (Xyl)1 (Ser)1. UDP-N-acetyl-D-galactosamine + G00159 <=> UDP + G00160 (R05932, EC 2.4.1.175). Catalysed by chondroitin sulfate synthase: 113684027.

Other genes on the map:
- 113677745: carbohydrate sulfotransferase 11-like [K01017; EC 2.8.2.5]
- 113665995: carbohydrate sulfotransferase 11-like [K01017; EC 2.8.2.5]
- 113666001: carbohydrate sulfotransferase 10-like [K01017; EC 2.8.2.5]
- 113683954: carbohydrate sulfotransferase 11-like isoform X1 [K01017; EC 2.8.2.5]
- 113672768: carbohydrate sulfotransferase 11-like isoform X1 [K01017; EC 2.8.2.5]
- 113683819: carbohydrate sulfotransferase 11-like [K01017; EC 2.8.2.5]
- 113666297: carbohydrate sulfotransferase 11-like [K07779; EC 2.8.2.5]
- 113672186: carbohydrate sulfotransferase 3-like [K01020; EC 2.8.2.17]
- 113682956: carbohydrate sulfotransferase 3-like [K01020; EC 2.8.2.17]
- 113682957: carbohydrate sulfotransferase 3-like [K01020; EC 2.8.2.17]
- 113682958: carbohydrate sulfotransferase 3-like [K01020; EC 2.8.2.17]
- 113682959: carbohydrate sulfotransferase 3-like [K01020; EC 2.8.2.17]
- 113665049: uronyl 2-sulfotransferase-like [K03193; EC 2.8.2.-]
- 113676290: uronyl 2-sulfotransferase-like [K03193; EC 2.8.2.-]
- 113665176: carbohydrate sulfotransferase 14-like isoform X1 [K08105; EC 2.8.2.35]
- 113664665: carbohydrate sulfotransferase 14-like [K08105; EC 2.8.2.35]

Modules complete in this genome:
- Glycosaminoglycan biosynthesis, linkage tetrasaccharide (M00057)
- Glycosaminoglycan biosynthesis, chondroitin sulfate backbone (M00058)
